Organism: Panicum hallii
Source: MapMan bin assignment (PLAZA 5.0)

Biosynthesis (10):
Pahal.5G192000, Pahal.4G108700, Pahal.5G161700, Pahal.7G243700, Pahal.5G161800, Pahal.5G191900, Pahal.8G104400, Pahal.5G027600, Pahal.8G218600, Pahal.1G091400

Perception and signal transduction (11):
Pahal.7G142900, Pahal.4G018000, Pahal.6G091400, Pahal.1G426800, Pahal.4G322050, Pahal.8G035500, Pahal.9G563200, Pahal.3G032700, Pahal.1G258200, Pahal.5G198900, Pahal.7G089900

MapMan bin: Phytohormone action > strigolactone
Identifier: 11.9
Parent bin: Phytohormone action
Child terms with annotated genes: Phytohormone action > strigolactone > biosynthesis (10); Phytohormone action > strigolactone > perception and signal transduction (11)
